# Chloroalkane and chloroalkene degradation - Nostocales cyanobacterium HT-58-2
KEGG pathway ncn00625
Organism: Nostocales cyanobacterium HT-58-2 (Prokaryotes > Bacteria > Cyanobacteriota > unclassified Nostocales)
Derived from the reference map by orthology, which does not show that the pathway is active here.
Class: Metabolism > Xenobiotics biodegradation and metabolism

[Reactions]
- Chloroacetaldehyde => Chloroacetic acid. Chloroacetaldehyde + NAD+ + H2O <=> Chloroacetic acid + NADH + H+ (R05286, EC 1.2.1.3). Catalysed by aldehyde dehydrogenase (NAD+): BZZ01_17925.
- trans-3-Chloro-2-propene-1-ol => trans-3-Chloroallyl aldehyde. trans-3-Chloro-2-propene-1-ol + NAD+ <=> trans-3-Chloroallyl aldehyde + NADH + H+ (R05233, EC 1.1.1.1). Catalysed by S-(hydroxymethyl)glutathione dehydrogenase / alcohol dehydrogenase: BZZ01_01520; alcohol dehydrogenase, propanol-preferring: BZZ01_17010.
- trans-3-Chloroallyl aldehyde => trans-3-Chloroacrylic acid. trans-3-Chloroallyl aldehyde + H2O <=> trans-3-Chloroacrylic acid + 2 H+ (R05237, EC 1.2.1.3). Catalysed by aldehyde dehydrogenase (NAD+): BZZ01_17925.
- cis-3-Chloro-2-propene-1-ol => cis-3-Chloroallyl aldehyde. cis-3-Chloro-2-propene-1-ol + NAD+ <=> cis-3-Chloroallyl aldehyde + NADH + H+ (R05234, EC 1.1.1.1). Catalysed by S-(hydroxymethyl)glutathione dehydrogenase / alcohol dehydrogenase: BZZ01_01520; alcohol dehydrogenase, propanol-preferring: BZZ01_17010.
- cis-3-Chloroallyl aldehyde => cis-3-Chloroacrylic acid. cis-3-Chloroallyl aldehyde + H2O <=> cis-3-Chloroacrylic acid + 2 H+ (R05238, EC 1.2.1.3). Catalysed by aldehyde dehydrogenase (NAD+): BZZ01_17925.
- Acetylene => Ethylene. Acetylene + Reduced ferredoxin + 2 H+ + ATP + H2O <=> Ethylene + Oxidized ferredoxin + ADP + Orthophosphate (R05496, EC 1.18.6.1). Catalysed by nitrogenase molybdenum-iron protein alpha chain: BZZ01_20250; nitrogenase iron protein NifH: BZZ01_20255; nitrogenase molybdenum-iron protein beta chain: BZZ01_19875.
